AGORA2 Bacillus pumilus SAFR 032: Purine catabolism
Organism: Bacillus pumilus SAFR 032
15 reactions and 16 genes.

reaction | equation | compartment | EC | gene rule | PMID
5aizc decarboxylase | 5-amino-1-(5-phospho-D-ribosyl)imidazole-4-carboxylate + H+ -> 5-amino-1-(5-phospho-D-ribosyl)imidazole + CO2 | cytosol | 4.1.1.21 | (purE [BPUM_RS03120] and purK [BPUM_RS03125]) or purK [BPUM_RS03125] or purE [BPUM_RS03120] | -
5-Hydroxyisourate amidohydrolase | 5-Hydroxyisourate + H2O <-> 5-Hydroxy-2-oxo-4-ureido-2,5-dihydro-1H-imidazole-5-carboxylate + H+ | cytosol | - | BPUM_RS07310 or BPUM_RS07310 [WP_012009895.1] | -
adenosine hydrolase | Adenosine + H2O -> Adenine + D-ribose | cytosol | 3.2.2.8 | BPUM_RS17845 or BPUM_RS03385 | -
Purine-Nucleoside Phosphorylase (Deoxyadenosine) | 2-deoxyadenosine + phosphate <-> 2-Deoxy-D-ribose 1-phosphate + Adenine | cytosol | 2.4.2.1 | (BPUM_RS01210 or BPUM_RS10420 or deoD [BPUM_RS09470]) or (BPUM_RS10420 [WP_012010450.1] or deoD [WP_012010274.1]) | -
Purine-Nucleoside Phosphorylase (Deoxyguanosine) | Deoxyguanosine + phosphate <-> 2-Deoxy-D-ribose 1-phosphate + Guanine | cytosol | 2.4.2.1, 2.4.2.4 | (deoD [BPUM_RS09470] or BPUM_RS10420 or BPUM_RS01210) or (deoD [WP_012010274.1] or BPUM_RS10420 [WP_012010450.1]) | -
Purine-Nucleoside Phosphorylase (Deoxyinosine) | Deoxyinosine + phosphate <-> 2-Deoxy-D-ribose 1-phosphate + Hypoxanthine | cytosol | 2.4.2.1, 2.4.2.4 | (BPUM_RS01210 or BPUM_RS10420 or deoD [BPUM_RS09470]) or (BPUM_RS10420 [WP_012010450.1] or deoD [WP_012010274.1]) | -
Purine-Nucleoside Phosphorylase (Inosine) | Inosine + phosphate <-> Hypoxanthine + alpha-D-Ribose 1-phosphate | cytosol | 2.4.2.1, 2.4.2.15 | (BPUM_RS01210 or deoD [BPUM_RS09470] or BPUM_RS10420) or (deoD [WP_012010274.1] or BPUM_RS10420 [WP_012010450.1]) or nadC [WP_012010753.1] | -
Purine nucleoside:orthophosphate ribosyltransferase | Nebularine + phosphate <-> Purine + alpha-D-Ribose 1-phosphate | cytosol | - | deoD [WP_012010274.1] or BPUM_RS10420 [WP_012010450.1] | -
Purine-Nucleoside Phosphorylase (Guanosine) | Guanosine + phosphate <-> Guanine + alpha-D-Ribose 1-phosphate | cytosol | 2.4.2.1, 2.4.2.15 | (BPUM_RS01210 or BPUM_RS10420 or deoD [BPUM_RS09470]) or (deoD [WP_012010274.1] or BPUM_RS10420 [WP_012010450.1]) or nadC [WP_012010753.1] | -
Guanine Deaminase | Guanine + H2O + H+ -> Ammonium + Xanthine | cytosol | 3.5.4.3 | guaD [BPUM_RS06185] | -
Xanthine hydrolysis | H2O + Xanthine <-> 5-Ureido-4-imidazole carboxylate + H+ | cytosol | - | BPUM_RS01370 | -
xanthine phosphoribosyltransferase | 5-Phospho-alpha-D-ribose 1-diphosphate + Xanthine -> Diphosphate + Xanthosine 5-phosphate | cytosol | 2.4.2.22, 2.4.2.8 | hpt [BPUM_RS00420] or (xpt [WP_012010330.1] or xpt [BPUM_RS09755]) | -
Urate-3-ribonucleoside:orthophosphate D-ribosyltransferase | phosphate + Urate-3-ribonucleoside <-> alpha-D-Ribose 1-phosphate + Urate | cytosol | - | BPUM_RS17750 [WP_012011779.1] or BPUM_RS17750 | -
N-Formiminoglycine hydroxylase | N-Formimidoylglycine <-> 4-Imidazolone + H2O + H+ | cytosol | - | BPUM_RS01370 | -
5-Nucleotidase (IMP) | H2O + IMP -> Inosine + phosphate | cytosol | 3.1.3.5, 3.1.3.99 | BPUM_RS03770 or BPUM_RS04520 | -

Genes: purE, purK, BPUM_RS07310, BPUM_RS17845, BPUM_RS03385, BPUM_RS01370, guaD, BPUM_RS03770, BPUM_RS04520, deoD, BPUM_RS10420, BPUM_RS01210, nadC, BPUM_RS17750, hpt, xpt